AGORA2 Clostridium amazonitimonense MGYG HGUT 01477: Vitamin B6 metabolism
Organism: Clostridium amazonitimonense MGYG HGUT 01477
6 reactions and 4 genes.

1. Erythrose 4-phosphate dehydrogenase, EC 1.2.1.72
   D-Erythrose 4-phosphate + Water + Nicotinamide adenine dinucleotide ⇌ 4-Phospho-D-erythronate + 2 proton + Nicotinamide adenine dinucleotide - reduced  (cytosol)
   Genes: TV46_RS10320 or TV46_RS13880

2. NAD-dependent threonine 4-phosphate dehydrogenase, EC 1.1.1.262
   Nicotinamide adenine dinucleotide + O-Phospho-4-hydroxy-L-threonine ⇌ 2-Amino-3-oxo-4-phosphonooxybutyrate + proton + Nicotinamide adenine dinucleotide - reduced  (cytosol)
   Genes: TV46_RS03480

3. Pyridoxine biosynthesis glutamine amidotransferase, EC 2.4.2.-
   Glyceraldehyde 3-phosphate + L-glutamine + D-ribulose 5-phosphate(2-) → L-glutamate + 3 Water + proton + hydrogenphosphate + Pyridoxal 5-phosphate  (cytosol)

4. Pyridoxamine Kinase, EC 2.7.1.35
   ATP + Pyridoxamine → ADP + proton + Pyridoxamine 5-phosphate  (cytosol)
   Genes: TV46_RS05990

5. Pyridoxal Kinase, EC 2.7.1.35
   ATP + Pyridoxal → ADP + proton + Pyridoxal 5-phosphate  (cytosol)
   Genes: TV46_RS05990

6. Pyridoxine Kinase, EC 2.7.1.35
   ATP + Pyridoxine → ADP + proton + Pyridoxine 5-phosphate  (cytosol)
   Genes: TV46_RS05990